Organism: Geodermatophilaceae bacterium NBWT11, genome GCA_014218215.1 (Actinomycetota); 3 of 7 orthologous groups of one pathway present.

- Dut, dUTP pyrophosphatase (dUTPase) (COG0756; EC 3.6.1.23): F1C76_01300 (QNG35423.1, 162 aa)
  dUTP + H2O = dUMP + diphosphate + H(+)
- ThyX, Thymidylate synthase, FAD-dependent (COG1351; EC 2.1.1.148): F1C76_03010 (QNG35704.1, 288 aa)
  dUMP + (6R)-5,10-methylene-5,6,7,8-tetrahydrofolate + NADPH + H(+) = dTMP + (6S)-5,6,7,8-tetrahydrofolate + NADP(+)
- Tmk, Thymidylate kinase (COG0125; EC 2.7.4.9): F1C76_13345 (QNG37439.1, 228 aa)
  dTMP + ATP = dTDP + ADP
Not found in this genome: NrdD (COG1328), Dcd (COG0717), Dut2 (COG4508), ThyA (COG0207)

Pathway or system: Thymidylate biosynthesis.
